EMBL GEMs Streptomyces varsoviensis NRRL ISP 5346: Reactions with no subsystem
Organism: Streptomyces varsoviensis NRRL ISP 5346
27 reactions and 19 genes.

1. Alcohol dehydrogenase (propanol) (ALCD3), EC 1.1.1.202
   Nicotinamide adenine dinucleotide + 1-Propanol <-> H+ + Nicotinamide adenine dinucleotide - reduced + Propanal  (cytosol)
   Genes: WP_030881805.1

2. Oxygen Independent coproporphyrinogen-III oxidase (CPPPGOAN2_1)
   2 S-Adenosyl-L-methionine + Coproporphyrinogen III + 2 Nicotinamide adenine dinucleotide phosphate - reduced + 2 Ferredoxin (oxidized form 4:2) -> 2 CO2 + 2 5'-Deoxyadenosine + 2 H+ + 2 L-Methionine + 2 Nicotinamide adenine dinucleotide phosphate + Protoporphyrinogen IX + 2 Ferredoxin (reduced form 4:2)  (cytosol)
   Genes: WP_030890235.1

3. Biomass reaction (Growth)
   0.000215957 10-Formyltetrahydrofolate + 0.497466 L-Alanine + 0.000215957 S-Adenosyl-L-methionine + 0.286451 L-Arginine + 0.233442 L-Asparagine + 0.233442 L-Aspartate + 52.4155 ATP + 0.00504062 Calcium + 0.00504062 Chloride + 0.000557809 Coenzyme A + 9.68419e-05 Co2+ + 0.129292 CTP + 0.000686609 Cu2+ + 0.0886878 L-Cysteine + 0.0253397 DATP + 0.0261638 DCTP + 0.0261638 DGTP + 0.0253397 DTTP + 0.000215957 Flavin adenine dinucleotide oxidized + 0.00650293 Fe2+ + 0.00756142 Fe3+ + 0.254849 L-Glutamine + 0.254849 L-Glutamate + 0.59329 Glycine + 0.208303 GTP + 47.0666 H2O + 0.0917461 L-Histidine + 0.281354 L-Isoleucine + 0.189029 Potassium + 0.436303 L-Leucine + 0.332324 L-Lysine + 0.148832 L-Methionine + 0.00840103 Magnesium + 0.000215957 5,10-Methylenetetrahydrofolate + 0.000669178 Mn2+ + 9.68419e-05 Menaquinol 8 + 0.00177318 Nicotinamide adenine dinucleotide + 0.000432883 Nicotinamide adenine dinucleotide phosphate + 0.179414 L-Phenylalanine + 0.214074 L-Proline + 0.000215957 Pyridoxal 5'-phosphate + 0.000215957 Riboflavin + 0.208977 L-Serine + 0.004201 Sulfate + 0.000215957 5,6,7,8-Tetrahydrofolate + 0.000215957 Thiamine diphosphate + 0.245675 L-Threonine + 0.0550478 L-Tryptophan + 0.133541 L-Tyrosine + 0.0968419 Undecaprenyl-diphospho-N-acetylmuramoyl-(N-acetylglucosamine)-L-ala-D-glu-meso-2,6-diaminopimeloyl-D-ala-D-ala + 0.139553 UTP + 0.409798 L-Valine + 0.000330231 Zinc -> 52.2462 ADP + 52.2462 H+ + 52.242 Phosphate + 0.749462 Diphosphate  (cytosol)

4. Cystathionine b synthase (CYSTS_2)
   L-Homocysteine + L-Serine -> H2O + L Cystathionine  (cytosol)

5. Cystathionine g lyase (CYSTGL_1)
   H2O + L Cystathionine -> 2-Oxobutanoate + L-Cysteine + Ammonium  (cytosol)
   Genes: WP_048831788.1

6. Cysteine lyase (nadph) (CYSLY3)
   L-Cysteine + H+ + Nicotinamide adenine dinucleotide phosphate - reduced -> L-Alanine + Hydrogen sulfide + Nicotinamide adenine dinucleotide phosphate  (cytosol)
   Genes: WP_030889362.1

7. SCYSSL (SCYSSL_1)
   2 Reduced glutathione + S-Sulfo-L-cysteine <-> L-Cysteine + Oxidized glutathione + H+ + Sulfite  (cytosol)

8. 3 hydroxyacyl CoA dehydratase  3 hydroxydodecanoyl CoA (ECOAH5_2)
   (S)-3-Hydroxydodecanoyl-CoA <-> H2O + Trans Dodec 2 enoyl CoA  (cytosol)
   Genes: WP_030893125.1 or WP_078645730.1

9. NAD(P)H-flavin oxidoreductase (FLDO), EC 1.5.1.39
   Reduced FMN + Nicotinamide adenine dinucleotide phosphate -> FMN + H+ + Nicotinamide adenine dinucleotide phosphate - reduced  (cytosol)
   Genes: WP_048831384.1

10. 3 hydroxyacyl CoA dehydrogenase  acetoacetyl CoA (HACD1_2)
   Acetoacetyl-CoA + H+ + Nicotinamide adenine dinucleotide - reduced <-> Nicotinamide adenine dinucleotide + S 3 Hydroxybutyryl CoA  (cytosol)
   Genes: WP_030889706.1

11. 3 hydroxyacyl CoA dehydratase  3 hydroxybutanoyl CoA (ECOAH1_2)
   S 3 Hydroxybutyryl CoA <-> Crotonoyl-CoA + H2O  (cytosol)
   Genes: WP_030893125.1 or WP_078645730.1

12. IMP cyclohydrolase (ICH), EC 3.5.4.10
   5-Formamido-1-(5-phospho-D-ribosyl)imidazole-4-carboxamide -> H2O + IMP  (cytosol)
   Genes: WP_078644666.1

13. Acetohydroxy acid isomeroreductase (KARA1i), EC 1.1.1.86
   (S)-2-Acetolactate + H+ + Nicotinamide adenine dinucleotide phosphate - reduced -> (R)-2,3-Dihydroxy-3-methylbutanoate + Nicotinamide adenine dinucleotide phosphate  (cytosol)
   Genes: WP_048831993.1

14. 3-ketoacyl-CoA thiolase (KAT2), EC 2.3.1.9
   3-Oxohexanoyl-CoA + Coenzyme A -> Acetyl-CoA + Butanoyl-CoA  (cytosol)
   Genes: WP_030886543.1 or WP_030890839.1

15. Hydroxymethylglutaryl CoA synthase (ir) (HMGCOASi), EC 2.3.3.10
   Acetoacetyl-CoA + Acetyl-CoA + H2O -> Coenzyme A + H+ + Hydroxymethylglutaryl CoA  (cytosol)

16. 3-ketoacyl-CoA thiolase (KAT3), EC 2.3.1.9
   3-Oxooctanoyl-CoA + Coenzyme A -> Acetyl-CoA + Hexanoyl-CoA (n-C6:0CoA)  (cytosol)
   Genes: WP_030886543.1 or WP_030890839.1

17. 3-ketoacyl-CoA thiolase (KAT4), EC 2.3.1.9
   3-Oxodecanoyl-CoA + Coenzyme A -> Acetyl-CoA + Octanoyl-CoA (n-C8:0CoA)  (cytosol)
   Genes: WP_030886543.1 or WP_030890839.1

18. 3-ketoacyl-CoA thiolase (KAT5), EC 2.3.1.9
   3-Oxododecanoyl-CoA + Coenzyme A -> Acetyl-CoA + Decanoyl-CoA (n-C10:0CoA)  (cytosol)
   Genes: WP_030886543.1 or WP_030890839.1

19. 3-ketoacyl-CoA thiolase (KAT6), EC 2.3.1.9
   3-Oxotetradecanoyl-CoA + Coenzyme A -> Acetyl-CoA + Dodecanoyl-CoA (n-C12:0CoA)  (cytosol)
   Genes: WP_030886543.1 or WP_030890839.1

20. 3-ketoacyl-CoA thiolase (KAT7), EC 2.3.1.9
   3-Oxohexadecanoyl-CoA + Coenzyme A -> Acetyl-CoA + Tetradecanoyl-CoA (n-C14:0CoA)  (cytosol)
   Genes: WP_030886543.1 or WP_030890839.1

21. Nicotinate phosphoribosyltransferase (NCTPPRT)
   Nicotinate D-ribonucleotide + Diphosphate <-> H+ + Nicotinate + 5-Phospho-alpha-D-ribose 1-diphosphate  (cytosol)
   Genes: WP_030875156.1

22. OP4ENH3, EC 4.2.1.80
   H2O + 2-Oxopent-4-enoate -> 4-Hydroxy-2-oxopentanoate  (cytosol)
   Genes: WP_037964859.1

23. HOPNTAL3, EC 4.1.3.39
   4-Hydroxy-2-oxopentanoate -> Acetaldehyde + Pyruvate  (cytosol)
   Genes: WP_030882650.1

24. Phosphoglycerate kinase (PGK_1)
   3-Phospho-D-glyceroyl phosphate + ADP <-> 3-Phospho-D-glycerate + ATP  (cytosol)
   Genes: WP_030888002.1

25. Phosphoglycerate mutase (PGM_1), EC 5.4.2.12
   3-Phospho-D-glycerate <-> D-Glycerate 2-phosphate  (cytosol)
   Genes: WP_030884449.1

26. PPGKr, EC 3.1.3.9
   D-Glucose 6-phosphate + H2O -> D-Glucose + Phosphate  (cytosol)
   Genes: WP_037963406.1

27. Phosphonate hydrogenase (periplasm) (PPTHpp)
   H2O + Phosphonate -> H2 + Phosphate  (periplasm)
   Genes: WP_030893036.1